Clusters of the STRING functional association network
Organism: Capsicum annuum

DSS1/SEM1, and SAC3/GANP/THP3, conserved domain: T459_10269, T459_17762, T459_19536, T459_35684, T459_31106, T459_19914, T459_17016, T459_15484, T459_04346, T459_05180
Transcription export complex 2, and DSS1/SEM1: T459_19536, T459_31106, T459_19914, T459_17016, T459_05180
Mixed, incl. NEDD8-specific protease 1/2-like, and STELLO-like: T459_13218, T459_27644, T459_26392, T459_23937, T459_13634, T459_11516
Mixed, incl. Glycogen synthase kinase 3, catalytic domain, and Uracil phosphoribosyltransferase: T459_28589, T459_06850, T459_11798, T459_14687, T459_33910, T459_14608, T459_14762, T459_32547, T459_29816, T459_31092, T459_26702, T459_28213, T459_24648, T459_22326, T459_20268, T459_14697, T459_11494, T459_04814, T459_07062, T459_07061, T459_01335
Mixed, incl. Uracil phosphoribosyltransferase, and Glycogen synthase kinase 3, catalytic domain: T459_28589, T459_33910, T459_14608, T459_14762, T459_32547, T459_31092, T459_26702, T459_28213, T459_24648, T459_22326, T459_20268, T459_14697, T459_11494, T459_04814, T459_07062, T459_07061
Glycogen synthase kinase 3, catalytic domain, and Beta-catenin binding: T459_32547, T459_26702, T459_24648, T459_22326, T459_20268
Cell-cell adhesion via plasma-membrane adhesion molecules, and Uracil phosphoribosyltransferase activity: T459_14762, T459_31092, T459_14697, T459_04814, T459_07062, T459_07061
Mixed, incl. VCP-NPL4-UFD1 AAA ATPase complex, and UBX domain: T459_34197, T459_01421, T459_26060, T459_25302, T459_31277, CAFP, T459_05933, T459_33419, T459_07032, T459_33423, T459_07248, T459_07373, T459_14283, T459_18122, T459_33587, T459_29460, T459_27727, T459_26429, T459_22589, T459_23314, T459_23407, T459_23750, T459_24081, T459_19442, T459_19852, T459_19845, T459_20232, T459_20771, T459_16125, T459_17838, T459_18532, T459_18565, T459_18597, T459_14700, T459_13318, T459_09973, T459_04221, T459_04725, T459_05584, T459_06434, T459_00049, T459_00369, T459_00783, T459_01317, T459_01414, T459_01415
Mixed, incl. VCP-NPL4-UFD1 AAA ATPase complex, and UBX domain: T459_34197, T459_01421, T459_26060, T459_31277, CAFP, T459_05933, T459_33419, T459_07032, T459_33423, T459_07248, T459_14283, T459_18122, T459_29460, T459_27727, T459_26429, T459_22589, T459_23750, T459_24081, T459_19852, T459_19845, T459_20232, T459_20771, T459_16125, T459_18532, T459_18597, T459_14700, T459_13318, T459_09973, T459_04221, T459_04725, T459_05584, T459_06434, T459_00049, T459_00369, T459_00783, T459_01317, T459_01414, T459_01415
VCP-NPL4-UFD1 AAA ATPase complex, and UBX domain: T459_34197, T459_01421, T459_26060, T459_31277, CAFP, T459_05933, T459_33419, T459_07032, T459_33423, T459_07248, T459_14283, T459_18122, T459_27727, T459_26429, T459_22589, T459_23750, T459_24081, T459_19852, T459_19845, T459_20771, T459_16125, T459_18532, T459_18597, T459_13318, T459_09973, T459_04221, T459_04725, T459_05584, T459_00049, T459_00369, T459_01317, T459_01414, T459_01415
VCP-NPL4-UFD1 AAA ATPase complex, and UBX domain: T459_34197, T459_01421, T459_26060, T459_31277, CAFP, T459_05933, T459_07032, T459_33423, T459_07248, T459_14283, T459_18122, T459_27727, T459_22589, T459_24081, T459_19852, T459_19845, T459_20771, T459_16125, T459_18532, T459_18597, T459_13318, T459_04221, T459_04725, T459_05584, T459_00369, T459_01317, T459_01414, T459_01415
VCP-NPL4-UFD1 AAA ATPase complex, and UBX domain: T459_26060, T459_31277, CAFP, T459_05933, T459_07032, T459_33423, T459_07248, T459_14283, T459_18122, T459_27727, T459_22589, T459_19852, T459_19845, T459_20771, T459_18532, T459_18597, T459_04221, T459_04725, T459_05584, T459_00369, T459_01414, T459_01415
VCP-NPL4-UFD1 AAA ATPase complex, and UBA-like domain: T459_26060, T459_07032, T459_33423, T459_14283, T459_27727, T459_19845, T459_20771, T459_18532, T459_18597, T459_04221, T459_05584, T459_00369, T459_01414, T459_01415
Mixed, incl. Ufd1-like, Nn domain, and UAS: T459_14283, T459_19845, T459_18532, T459_04221, T459_05584, T459_01415
Mixed, incl. Ubiquitin elongating factor core, and Cell division protein 48 (CDC48) domain 2: T459_26060, T459_07032, T459_20771, T459_18597, T459_01414
SEP domain, and Rad18, zinc finger UBZ4-type: T459_31277, T459_05933, T459_07248, T459_19852, T459_04725
Mixed, incl. Sel1-like repeat, and E3 ubiquitin-protein ligase RNF5/RNF185-like: T459_04453, Rma1H1, T459_05840, T459_10714, T459_06635, T459_14564, T459_27113, T459_27183, T459_27364, T459_27763, T459_27762, T459_24135, T459_21149, T459_18994, T459_19853, T459_14508, T459_03106, DTR1
Mixed, incl. Sel1-like repeat, and Derlin: T459_04453, T459_05840, T459_10714, T459_14564, T459_27113, T459_27364, T459_27763, T459_27762, T459_21149, T459_18994, T459_19853, T459_14508, T459_03106
Mixed, incl. Derlin, and ERAD-associated E3 ubiquitin-protein ligase component HRD3: T459_05840, T459_10714, T459_14564, T459_27364, T459_18994, T459_19853, T459_14508
E3 ubiquitin-protein ligase RNF5/RNF185-like, and Prohibitin homologues: Rma1H1, T459_06635, T459_27183, T459_24135, DTR1
Mixed, incl. AAA-type ATPase, N-terminal domain, and Preribosome binding: T459_32967, T459_04093, T459_06379, T459_09669, T459_06933, T459_00193, T459_16654, T459_20162, T459_35555, T459_34425, T459_26713, T459_27685, T459_24612, T459_24730, T459_24428, T459_18696, T459_20164, T459_20167, T459_17809, T459_17819, T459_17805, T459_17812, T459_17818, T459_17801, T459_17825, T459_17834, T459_17844, T459_17796, T459_17850, T459_17816, T459_17813, T459_17827, T459_18562, T459_18563, T459_11633, T459_13342, T459_13547, T459_13548, T459_13546, T459_13561, T459_07303, T459_07307, T459_09554, T459_09668, T459_06380, T459_06932, T459_06931, T459_06936, T459_00044
AAA-type ATPase, N-terminal domain, and Preribosome binding: T459_32967, T459_04093, T459_06379, T459_09669, T459_20162, T459_35555, T459_34425, T459_26713, T459_27685, T459_24612, T459_24730, T459_24428, T459_18696, T459_20164, T459_20167, T459_17809, T459_17819, T459_17805, T459_17818, T459_17801, T459_17825, T459_17834, T459_17796, T459_17850, T459_17816, T459_17813, T459_17827, T459_18562, T459_18563, T459_11633, T459_13342, T459_13547, T459_13548, T459_13546, T459_13561, T459_07303, T459_07307, T459_09554, T459_09668, T459_06380, T459_06931, T459_06936, T459_00044
Preribosome binding, and AAA-type ATPase, N-terminal domain: T459_04093, T459_06379, T459_20162, T459_35555, T459_34425, T459_26713, T459_27685, T459_24612, T459_24730, T459_24428, T459_18696, T459_20164, T459_20167, T459_17809, T459_17819, T459_17805, T459_17818, T459_17801, T459_17825, T459_17834, T459_17850, T459_17816, T459_17813, T459_17827, T459_18562, T459_18563, T459_11633, T459_13342, T459_13547, T459_13548, T459_13546, T459_13561, T459_07303, T459_07307, T459_09554, T459_09668, T459_06380
Preribosome binding, and AAA-type ATPase, N-terminal domain: T459_06379, T459_35555, T459_34425, T459_26713, T459_27685, T459_24612, T459_24730, T459_24428, T459_20164, T459_20167, T459_17809, T459_17818, T459_17801, T459_17834, T459_17850, T459_17816, T459_17813, T459_17827, T459_18562, T459_18563, T459_11633, T459_13547, T459_13548, T459_13546, T459_13561, T459_07303, T459_07307, T459_09554, T459_06380
Preribosome binding, and AAA-type ATPase, N-terminal domain: T459_06379, T459_35555, T459_26713, T459_27685, T459_24428, T459_20164, T459_20167, T459_17809, T459_17801, T459_17834, T459_17816, T459_17813, T459_18562, T459_18563, T459_11633, T459_13547, T459_13548, T459_07307
Domain associated at C-terminal with AAA, and Preribosome binding: T459_24428, T459_20167, T459_17801, T459_17816, T459_13548, T459_07307
Preribosome binding, and Domain associated at C-terminal with AAA: T459_35555, T459_27685, T459_17834, T459_18562, T459_18563, T459_11633
Preribosome binding, and Peptidase M41: T459_24612, T459_17850, T459_13561, T459_09554, T459_06380
Peroxisome organization, and Mpv17/PMP22: T459_33126, T459_02830, T459_25097, T459_23441, T459_31557, T459_30284, T459_12220, T459_06952, T459_28116, T459_05898, T459_02469, T459_08950, T459_00618, T459_09132, T459_11318, T459_13216, T459_34365, T459_01374, T459_01359, T459_18078, T459_20255, T459_35631, T459_34160, T459_33044, T459_32623, T459_31946, T459_31612, T459_30514, T459_30883, T459_30898, T459_26704, T459_27824, T459_27965, T459_24630, T459_26560, T459_23453, T459_21454, T459_21453, T459_21665, T459_15763, T459_16931, T459_17768, T459_17799, T459_14437, T459_13009, T459_12997, T459_07568, T459_07893, T459_08800, T459_09247, T459_10286, T459_10749, T459_04294, PEX7, T459_01019, T459_02106
Peroxisome organization, and Mpv17/PMP22: T459_33126, T459_02830, T459_25097, T459_23441, T459_31557, T459_30284, T459_12220, T459_06952, T459_28116, T459_05898, T459_02469, T459_08950, T459_00618, T459_09132, T459_11318, T459_13216, T459_34365, T459_01374, T459_01359, T459_18078, T459_20255, T459_35631, T459_34160, T459_33044, T459_32623, T459_31946, T459_31612, T459_30883, T459_30898, T459_26704, T459_27965, T459_24630, T459_26560, T459_21454, T459_21453, T459_15763, T459_16931, T459_17768, T459_14437, T459_13009, T459_12997, T459_07568, T459_07893, T459_08800, T459_09247, T459_10286, T459_10749, T459_04294, PEX7, T459_01019, T459_02106
Peroxisome organization, and Mpv17/PMP22: T459_33126, T459_02830, T459_25097, T459_23441, T459_31557, T459_30284, T459_12220, T459_06952, T459_28116, T459_05898, T459_02469, T459_08950, T459_00618, T459_09132, T459_11318, T459_13216, T459_34365, T459_01374, T459_01359, T459_18078, T459_20255, T459_34160, T459_33044, T459_32623, T459_31946, T459_31612, T459_30883, T459_30898, T459_26704, T459_27965, T459_24630, T459_26560, T459_21454, T459_21453, T459_15763, T459_16931, T459_17768, T459_14437, T459_12997, T459_07568, T459_07893, T459_09247, T459_10286, T459_10749, PEX7, T459_02106
Microbody membrane: T459_33126, T459_02830, T459_25097, T459_23441, T459_30284, T459_12220, T459_06952, T459_28116, T459_05898, T459_08950, T459_00618, T459_09132, T459_11318, T459_13216, T459_34365, T459_01374, T459_01359, T459_18078, T459_34160, T459_30883, T459_30898, T459_26704, T459_27965, T459_24630, T459_21454, T459_21453, T459_15763, T459_16931, T459_17768, T459_14437, T459_07893, T459_09247, T459_10286, T459_10749, PEX7, T459_02106
Peroxisome organization: T459_33126, T459_02830, T459_25097, T459_30284, T459_12220, T459_06952, T459_28116, T459_00618, T459_09132, T459_13216, T459_34365, T459_01374, T459_01359, T459_18078, T459_34160, T459_30883, T459_26704, T459_27965, T459_24630, T459_21454, T459_21453, T459_15763, T459_16931, T459_17768, T459_14437, T459_07893, T459_09247, T459_10286, T459_10749, PEX7, T459_02106
Peroxisome organization: T459_33126, T459_02830, T459_25097, T459_30284, T459_12220, T459_00618, T459_09132, T459_13216, T459_34365, T459_01374, T459_01359, T459_18078, T459_34160, T459_26704, T459_27965, T459_24630, T459_21454, T459_21453, T459_15763, T459_16931, T459_17768, T459_14437, T459_10286, T459_10749, PEX7, T459_02106
Protein targeting to peroxisome, and Peroxisomal biogenesis factor 11: T459_25097, T459_30284, T459_12220, T459_00618, T459_09132, T459_13216, T459_01374, T459_01359, T459_18078, T459_34160, T459_26704, T459_24630, T459_21454, T459_21453, T459_15763, T459_16931, T459_17768, T459_10286, T459_10749, PEX7, T459_02106
Protein import into peroxisome membrane, and Peroxisome biogenesis: T459_30284, T459_00618, T459_01374, T459_18078, T459_16931, T459_10749, T459_02106
Peroxisomal importomer complex, and Peroxisome targeting sequence binding: T459_34160, T459_24630, T459_21453, T459_17768, T459_10286, PEX7
Fis1 N-terminal tetratricopeptide repeat, and Dynamin GTPase effector domain: T459_31557, T459_02469, T459_33044, T459_31946, T459_31612, T459_26560
Mixed, incl. FHA domain, and Acyl CoA binding protein: T459_33002, T459_15796, T459_17795, T459_17815, T459_17849, T459_10023, T459_06424
